RNA polymerase - Arthrobacter agilis
KEGG pathway aagi03020
Organism: Arthrobacter agilis (Prokaryotes > Bacteria > Actinomycetota > Arthrobacter)
Genes are placed on KEGG's reference pathway by orthology. The organism may not use every step.
Only part of this genome's gene assignments is listed here.
Class: Genetic Information Processing > Transcription

## Genes
  rpoA (NCTC2676_1_02303): DNA-directed RNA polymerase subunit alpha [K03040; EC 2.7.7.6]
  rpoB (NCTC2676_1_02336): DNA-directed RNA polymerase subunit beta [K03043; EC 2.7.7.6]
  rpoC (NCTC2676_1_02335): DNA-directed RNA polymerase subunit beta' [K03046; EC 2.7.7.6]
  NCTC2676_1_01456: DNA-directed RNA polymerase subunit omega [K03060; EC 2.7.7.6]
